# Novobiocin biosynthesis - Providencia sp. TYF-12
KEGG pathway prov00401
Organism: Providencia sp. TYF-12 (Prokaryotes > Bacteria > Enterobacteria > Providencia)
Projected from a reference pathway through KEGG orthologs, so not all of it need apply to this organism.
Only part of this genome's gene assignments is listed here.
Class: Metabolism > Biosynthesis of other secondary metabolites

## Reactions
L-Tyrosine <=> 3-(4-Hydroxyphenyl)pyruvate. L-Tyrosine + 2-Oxoglutarate <=> 3-(4-Hydroxyphenyl)pyruvate + L-Glutamate (R00734, EC 2.6.1.1). Catalysed by aspartate aminotransferase: ABE954_14775.
Prephenate => 3-(4-Hydroxyphenyl)pyruvate. Prephenate + NAD+ <=> 3-(4-Hydroxyphenyl)pyruvate + CO2 + NADH + H+ (R01728, EC 1.3.1.12). Catalysed by chorismate mutase / prephenate dehydrogenase: tyrA (ABE954_04870).
